(S)-allantoin degradation in Streptomyces mutabilis

Class: Nitrogen metabolism. Proteins placed by automatic annotation (unreviewed entries).

Sub-pathway: allantoate from (S)-allantoin
Step 1 of 1: allantoinase (EC 3.5.2.5). Genes: allB (FM21_19105, A0A086MVN8)
  (S)-allantoin + H2O = allantoate + H(+) [RHEA:17029]

Sub-pathway: (S)-ureidoglycolate from allantoate (aminidohydrolase route)
Step 1 of 1: allantoicase (EC 3.5.3.4). Genes: alc (FM21_19100, A0A086MVN7)
  allantoate + H2O = (S)-ureidoglycolate + urea [RHEA:11016]
